Organism: Kluyvera cryocrescens. Proteins placed by automatic annotation (unreviewed entries).

Sub-pathway: CDP-diacylglycerol from sn-glycerol 3-phosphate
Step 1 of 3: glycerol-3-phosphate 1-O-acyltransferase (EC 2.3.1.15). Genes: plsB_1 (NCTC12993_04249, A0A485B8X0)
  sn-glycerol 3-phosphate + an acyl-CoA = a 1-acyl-sn-glycero-3-phosphate + CoA [RHEA:15325]
Step 3 of 3: phosphatidate cytidylyltransferase (EC 2.7.7.41). Genes: cdsA_2 (NCTC12993_04840, A0A485BJ12)
  a 1,2-diacyl-sn-glycero-3-phosphate + CTP + H(+) = a CDP-1,2-diacyl-sn-glycerol + diphosphate [RHEA:16229]

Pathway: CDP-diacylglycerol biosynthesis (phospholipid metabolism) in Kluyvera cryocrescens.
